Biotin biosynthesis in Buttiauxella agrestis ATCC 33320

Class: Cofactor biosynthesis. Proteins placed by automatic annotation (unreviewed entries).

Sub-pathway: 7,8-diaminononanoate from 8-amino-7-oxononanoate (SAM route)
Step 1 of 1: adenosylmethionine--8-amino-7-oxononanoate transaminase (EC 2.6.1.62). Genes: bioA (GBAG_1151, A0A085GGD7)
  (8S)-8-amino-7-oxononanoate + S-adenosyl-L-methionine = S-adenosyl-4-methylsulfanyl-2-oxobutanoate + (7R,8S)-7,8-diammoniononanoate [RHEA:16861]

Sub-pathway: biotin from 7,8-diaminononanoate
Step 1 of 2: dethiobiotin synthase (EC 6.3.3.3). Genes: bioD (GBAG_1728, A0A085GES7), bioD (GBAG_1155, A0A085GGE1)
  (7R,8S)-7,8-diammoniononanoate + CO2 + ATP = (4R,5S)-dethiobiotin + ADP + phosphate + 3 H(+) [RHEA:15805]
Step 2 of 2: biotin synthase (EC 2.8.1.6). Genes: bioB (GBAG_1152, A0A085GGD8)
  (4R,5S)-dethiobiotin + (sulfur carrier)-SH + 2 reduced [2Fe-2S]-[ferredoxin] + 2 S-adenosyl-L-methionine = (sulfur carrier)-H + biotin + 2 5'-deoxyadenosine + 2 L-methionine + 2 oxidized [2Fe-2S]-[ferredoxin] [RHEA:22060]

Not placed at a step:
Member: enoyl-[acyl-carrier-protein] reductase (NADH) (EC 1.3.1.9). Genes: fabI (GBAG_2033, A0A085GDQ2)
  a 2,3-saturated acyl-[ACP] + NAD(+) = a (2E)-enoyl-[ACP] + NADH + H(+) [RHEA:10240]
Member: malonyl-[acyl-carrier protein] O-methyltransferase (EC 2.1.1.197). Genes: bioC (GBAG_1154, A0A085GGE0)
  malonyl-[ACP] + S-adenosyl-L-methionine = malonyl-[ACP] methyl ester + S-adenosyl-L-homocysteine [RHEA:17105]
Member: 8-amino-7-oxononanoate synthase (EC 2.3.1.47). Genes: bioF (GBAG_1153, A0A085GGD9)
  6-carboxyhexanoyl-[ACP] + L-alanine + H(+) = (8S)-8-amino-7-oxononanoate + holo-[ACP] + CO2 [RHEA:42288]
Member: pimeloyl-[acyl-carrier protein] methyl ester esterase (EC 3.1.1.85). Genes: bioH (GBAG_3852, A0A085G0X1)
  6-carboxyhexanoyl-[ACP] methyl ester + H2O = 6-carboxyhexanoyl-[ACP] + methanol + H(+) [RHEA:42700]
